Organism: Fictibacillus aquaticus. Proteins placed by automatic annotation (unreviewed entries).

Member: phenylacetate--CoA ligase (EC 6.2.1.30). Genes: CGZ90_07305 (A0A235FG30)
  2-phenylacetate + ATP + CoA = phenylacetyl-CoA + AMP + diphosphate [RHEA:20956]

Pathway: phenylacetate degradation (aromatic compound metabolism) in Fictibacillus aquaticus.
